One subsystem of Path2Models BMID000000140783, a genome-scale metabolic model of Cupriavidus taiwanensis LMG 19424: 65 reactions and 100 genes.
The model assigns no subsystems; reactions are grouped by the KEGG pathway of their KEGG reaction, so a group may be only a fragment of its pathway. Arrows are two-way because the pipeline did not curate directions.

1. Urea amidohydrolase, EC 3.5.1.5
   2 H(+) + urea + H2O ⇌ CO(2) + 2 NH4(+)  (intracellular)
   Genes: RALTA_RS05075 or RALTA_RS05085 or ureC or MetaCyc_GJNE_1053_MONOMER or MetaCyc_GJNE_1055_MONOMER or MetaCyc_GJNE_1056_MONOMER
   KEGG R00131

2. L-Proline,2-oxoglutarate:oxygen oxidoreductase (4-hydroxylating), EC 1.14.11.-, 1.14.11.2, 1.14.11.29
   CO(2) + succinate(2-) + trans-4-hydroxy-L-proline zwitterion ⇌ L-proline + 2-oxoglutarate + dioxygen  (intracellular)
   Genes: RALTA_RS13120
   KEGG R01252

3. L-glutamate:NAD+ oxidoreductase (deaminating), EC 1.4.1.2, 1.4.1.3, 1.4.1.4
   H2O + NAD(+) + L-glutamate ⇌ H(+) + NADH(2-) + NH4(+) + 2-oxoglutarate  (intracellular)
   Genes: RALTA_RS06105 or RALTA_RS02085 or gdhA or RALTA_RS14080 or RALTA_RS14085 or MetaCyc_GJNE_1261_MONOMER
   KEGG R00243

4. L-Glutamate:NADP+ oxidoreductase (deaminating), EC 1.4.1.13, 1.4.1.2, 1.4.1.3, 1.4.1.4
   H2O + NADP(+) + L-glutamate ⇌ H(+) + NH4(+) + 2-oxoglutarate + NADPH  (intracellular)
   Genes: RALTA_RS02085 or gdhA or RALTA_RS06105 or RALTA_RS14080 or RALTA_RS14085 or MetaCyc_GJNE_425_MONOMER or MetaCyc_GJNE_4835_MONOMER or MetaCyc_GJNE_2884_MONOMER or MetaCyc_GJNE_2885_MONOMER
   KEGG R00248

5. N2-Acetyl-L-ornithine:2-oxoglutarate aminotransferase, EC 2.6.1.11
   2-oxoglutarate + N(2)-acetyl-L-ornithine zwitterion ⇌ 2-acetamido-5-oxopentanoate + L-glutamate  (intracellular)
   Genes: RALTA_RS12150 or MetaCyc_GJNE_2494_MONOMER
   KEGG R02283

6. N-acetyl-L-glutamate-5-semialdehyde:NADP+ 5-oxidoreductase (phosphrylating), EC 1.2.1.38
   H(+) + N-acetyl-L-gamma-glutamyl phosphate(3-) + NADPH ⇌ 2-acetamido-5-oxopentanoate + NADP(+) + phosphate  (intracellular)
   Genes: argC or argC or MetaCyc_GJNE_3642_MONOMER or MetaCyc_GJNE_164_MONOMER
   KEGG R03443

7. (S)-1-pyrroline-5-carboxylate:NADP+ oxidoreductase, EC 1.5.1.12
   2 H2O + (S)-1-pyrroline-5-carboxylate + NADP(+) ⇌ H(+) + NADPH + L-glutamate  (intracellular)
   Genes: putA
   KEGG R00708

8. L-Glutamate:ammonia ligase (ADP-forming), EC 6.3.1.2
   H(+) + L-glutamine zwitterion + ADP + phosphate ⇌ NH4(+) + ATP + L-glutamate  (intracellular)
   Genes: RALTA_RS09060 or RALTA_RS07695 or MetaCyc_GJNE_1861_MONOMER
   KEGG R00253

9. L-Glutamine amidohydrolase, EC 1.4.1.13, 1.4.7.1, 3.5.1.2, 3.5.1.38, 4.3.3.6, 6.3.5.4, 6.3.5.5
   H2O + L-glutamine zwitterion ⇌ NH4(+) + L-glutamate  (intracellular)
   Genes: RALTA_RS07695 or RALTA_RS09060 or MetaCyc_GJNE_1974_MONOMER or MetaCyc_GJNE_1976_MONOMER or MetaCyc_GJNE_2884_MONOMER or MetaCyc_GJNE_2885_MONOMER
   KEGG R00256

10. (S)-1-pyrroline-5-carboxylate:NAD+ oxidoreductase, EC 1.5.1.-, 1.5.1.12
   2 H2O + (S)-1-pyrroline-5-carboxylate + NAD(+) ⇌ H(+) + NADH(2-) + L-glutamate  (intracellular)
   Genes: putA or MetaCyc_GJNE_3089_MONOMER
   KEGG R00707

11. acetyl-CoA:L-glutamate N-acetyltransferase, EC 2.1.4.1, 2.3.1.1
   H(+) + CoA + N-acetyl-L-glutamate(2-) ⇌ acetyl-CoA(4-) + L-glutamate  (intracellular)
   Genes: RALTA_RS01040 or argA or argJ or MetaCyc_GJNE_1869_MONOMER
   KEGG R00259

12. N2-Acetyl-L-ornithine:L-glutamate N-acetyltransferase, EC 2.3.1.35
   L-ornithinium(1+) + N-acetyl-L-glutamate(2-) ⇌ N(2)-acetyl-L-ornithine zwitterion + L-glutamate  (intracellular)
   Genes: argJ or argE or RALTA_RS06785 or MetaCyc_GJNE_2713_MONOMER
   KEGG R02282

13. N2-Acetyl-L-ornithine amidohydrolase, EC 3.5.1.14, 3.5.1.16
   H2O + N(2)-acetyl-L-ornithine zwitterion ⇌ L-ornithinium(1+) + acetate  (intracellular)
   Genes: argE or RALTA_RS06785 or argJ or MetaCyc_GJNE_1352_MONOMER
   KEGG R00669

14. L-ornithine ammonia-lyase (cyclizing; L-proline-forming), EC 4.3.1.12
   L-ornithinium(1+) ⇌ L-proline + NH4(+)  (intracellular)
   Genes: RALTA_RS03145 or RALTA_RS15300 or RALTA_RS23245 or MetaCyc_GJNE_4775_MONOMER or MetaCyc_GJNE_641_MONOMER or MetaCyc_GJNE_3131_MONOMER
   KEGG R00671

15. 4-Guanidinobutanamide amidohydrolase, EC 3.5.1.4
   H2O + 4-guanidiniumylbutanamide(1+) ⇌ 4-guanidinobutanoic acid zwitterion + NH4(+)  (intracellular)
   Genes: RALTA_RS23210 or RALTA_RS25575 or MetaCyc_GJNE_1427_MONOMER or MetaCyc_GJNE_4278_MONOMER or MetaCyc_GJNE_4768_MONOMER or MetaCyc_GJNE_5009_MONOMER or MetaCyc_GJNE_5256_MONOMER or MetaCyc_GJNE_2543_MONOMER
   KEGG R03180

16. 4-Guanidinobutanal:NAD+ 1-oxidoreductase, EC 1.2.1.54
   2 H(+) + NADH(2-) + 4-guanidinobutanoic acid zwitterion ⇌ 4-guanidiniumylbutanal + H2O + NAD(+)  (intracellular)
   Genes: MetaCyc_GJNE_1410_MONOMER
   KEGG R03177

17. 2-oxo-5-Guanidinopentanoate carboxy-lyase, EC 4.1.1.75
   H(+) + 5-guanidino-2-oxopentanoate ⇌ CO(2) + 4-guanidiniumylbutanal  (intracellular)
   KEGG R03178

18. L-arginine carboxy-lyase (agmatine-forming), EC 4.1.1.19
   H(+) + L-argininium(1+) ⇌ CO(2) + agmatinium(2+)  (intracellular)
   Genes: RALTA_RS11725 or MetaCyc_GJNE_2406_MONOMER
   KEGG R00566

19. urea-1-carboxylate amidohydrolase, EC 3.5.1.54
   3 H(+) + urea-1-carboxylate + H2O ⇌ 2 CO(2) + 2 NH4(+)  (intracellular)
   Genes: MetaCyc_GJNE_66_MONOMER or MetaCyc_GJNE_67_MONOMER
   KEGG R00005

20. N2-succinyl-L-arginine iminohydrolase (decarboxylating), EC 2.6.1.69, 3.5.3.23
   2 H(+) + N(2)-(3-carboxylatopropionyl)-L-arginine(1-) + 2 H2O ⇌ N(2)-succinyl-L-ornithinate(1-) + CO(2) + 2 NH4(+)  (intracellular)
   KEGG R04189

21. N-Carbamoylsarcosine amidohydrolase, EC 3.5.1.59
   2 H(+) + N-carbamoylsarcosinate + H2O ⇌ CO(2) + NH4(+) + sarcosine  (intracellular)
   Genes: MetaCyc_GJNE_853_MONOMER
   KEGG R01563

22. S-adenosyl-L-methionine carboxy-lyase [(5-deoxy-5-adenosyl)(3-aminopropyl)methylsulfonium-forming], EC 4.1.1.50
   H(+) + S-adenosyl-L-methionine ⇌ CO(2) + S-adenosylmethioninaminium  (intracellular)
   KEGG R00178

23. S-adenosylmethioninamine:putrescine 3-aminopropyltransferase, EC 2.5.1.16
   H(+) + spermidine(3+) + 5'-S-methyl-5'-thioadenosine ⇌ putrescine + S-adenosylmethioninaminium  (intracellular)
   Genes: RALTA_RS07320 or MetaCyc_GJNE_701_MONOMER or MetaCyc_GJNE_1506_MONOMER or MetaCyc_GJNE_1515_MONOMER or MetaCyc_GJNE_2135_MONOMER
   KEGG R01920

24. S-adenosylmethioninamine:spermidine 3-aminopropyltransferase, EC 2.5.1.16, 2.5.1.22
   H(+) + 5'-S-methyl-5'-thioadenosine + spermine(4+) ⇌ spermidine(3+) + S-adenosylmethioninaminium  (intracellular)
   Genes: RALTA_RS07320
   KEGG R02869

25. Spermidine:(acceptor) oxidoreductase, EC 1.5.99.6
   AH2 + propane-1,3-diamine + 4-ammoniobutanal ⇌ spermidine(3+) + H2O + an oxidized electron acceptor  (intracellular)
   Genes: RALTA_RS07280
   KEGG R01915

26. L-proline:(acceptor) oxidoreductase, EC 1.5.99.8
   H(+) + AH2 + (S)-1-pyrroline-5-carboxylate ⇌ L-proline + an oxidized electron acceptor  (intracellular)
   Genes: putA or proC or MetaCyc_GJNE_3089_MONOMER
   KEGG R01253

27. L-Proline:NAD+ 5-oxidoreductase, EC 1.5.1.2, 1.5.99.8
   H(+) + H(+) + NADH(2-) + (S)-1-pyrroline-5-carboxylate ⇌ L-proline + NAD(+)  (intracellular)
   Genes: proC or putA
   KEGG R01248

28. trans-4-Hydroxy-L-proline:NAD+ 5-oxidoreductase, EC 1.5.1.12, 1.5.1.2
   H(+) + H(+) + NADH(2-) + 1-pyrroline-3-hydroxy-5-carboxylate ⇌ NAD(+) + trans-4-hydroxy-L-proline zwitterion  (intracellular)
   Genes: proC
   KEGG R03291

29. trans-4-Hydroxy-L-proline:NADP+ 5-oxidoreductase, EC 1.5.1.12, 1.5.1.2
   H(+) + H(+) + NADPH + 1-pyrroline-3-hydroxy-5-carboxylate ⇌ NADP(+) + trans-4-hydroxy-L-proline zwitterion  (intracellular)
   Genes: proC
   KEGG R03293

30. trans-4-Hydroxy-L-proline:(acceptor) oxidoreductase, EC 1.5.-.-, 1.5.1.12, 1.5.99.8
   H(+) + FADH2 + 1-pyrroline-3-hydroxy-5-carboxylate ⇌ trans-4-hydroxy-L-proline zwitterion + FAD  (intracellular)
   Genes: proC
   KEGG R03295

31. L-Proline:NADP+ 5-oxidoreductase, EC 1.5.1.2
   2 H(+) + (S)-1-pyrroline-5-carboxylate + NADPH ⇌ L-proline + NADP(+)  (intracellular)
   Genes: proC or putA or MetaCyc_GJNE_2575_MONOMER
   KEGG R01251

32. L-1-Pyrroline-3-hydroxy-5-carboxylate:NADP+ oxidoreductase, EC 1.5.1.12
   2 H2O + NADP(+) + 1-pyrroline-3-hydroxy-5-carboxylate ⇌ H(+) + 4-hydroxy-L-glutamate(1-) + NADPH  (intracellular)
   Genes: putA
   KEGG R04445

33. L-1-Pyrroline-3-hydroxy-5-carboxylate:NAD+ oxidoreductase, EC 1.5.1.-, 1.5.1.12
   2 H2O + NAD(+) + 1-pyrroline-3-hydroxy-5-carboxylate ⇌ H(+) + NADH(2-) + 4-hydroxy-L-glutamate(1-)  (intracellular)
   Genes: putA
   KEGG R04444

34. L-erythro-4-Hydroxyglutamate:NAD+ oxidoreductase, EC 1.5.1.12, 1.5.99.8
   H2O + L-4-hydroxyglutamate semialdehyde + NAD(+) ⇌ 2 H(+) + NADH(2-) + 4-hydroxy-L-glutamate(1-)  (intracellular)
   Genes: putA
   KEGG R05051

35. D-Aspartate:2-oxoglutarate aminotransferase, EC 2.6.1.21
   4-hydroxy-L-glutamate(1-) + oxaloacetate ⇌ D-4-hydroxy-2-oxoglutarate + D-aspartate(1-)  (intracellular)
   Genes: RALTA_RS09820
   KEGG R05053

36. D-4-Hydroxy-2-oxoglutarate glyoxylate-lyase, EC 4.1.1.3, 4.1.2.14, 4.1.3.16
   pyruvate + glyoxylate ⇌ D-4-hydroxy-2-oxoglutarate  (intracellular)
   Genes: RALTA_RS21040
   KEGG R00471

37. L-erythro-4-hydroxyglutamate:2-oxoglutarate aminotransferase, EC 2.6.1.1, 2.6.1.23
   2-oxoglutarate + 4-hydroxy-L-glutamate(1-) ⇌ L-glutamate + D-4-hydroxy-2-oxoglutarate  (intracellular)
   Genes: RALTA_RS09820
   KEGG R05052

38. L-Glutamate 5-semialdehyde:NAD+ oxidoreductase, EC 1.5.1.12
   H2O + L-glutamic 5-semialdehyde zwitterion + NAD(+) ⇌ 2 H(+) + NADH(2-) + L-glutamate  (intracellular)
   Genes: putA
   KEGG R00245

39. ATP:L-glutamate 5-phosphotransferase, EC 2.7.2.11
   ATP + L-glutamate ⇌ L-gamma-glutamyl phosphate(2-) + ADP  (intracellular)
   Genes: proB or MetaCyc_GJNE_2696_MONOMER
   KEGG R00239

40. L-glutamate-5-semialdehyde:NADP+ 5-oxidoreductase (phosphorylating), EC 1.2.1.41
   H(+) + L-gamma-glutamyl phosphate(2-) + NADPH ⇌ L-glutamic 5-semialdehyde zwitterion + NADP(+) + phosphate  (intracellular)
   Genes: RALTA_RS12705 or MetaCyc_GJNE_2606_MONOMER
   KEGG R03313

41. R03314
   H(+) + H2O + (S)-1-pyrroline-5-carboxylate ⇌ L-glutamic 5-semialdehyde zwitterion  (intracellular)
   KEGG R03314

42. R07418, EC 1.2.1.-
   2 H(+) + 4-(L-gamma-glutamylamino)butanoate + NADPH ⇌ gamma-glutamyl-gamma-aminobutyraldehyde + H2O + NADP(+)  (intracellular)
   Genes: RALTA_RS06845
   KEGG R07418

43. R07415, EC 1.4.3.-
   gamma-L-glutamylputrescinium(1+) + H2O + dioxygen ⇌ gamma-glutamyl-gamma-aminobutyraldehyde + NH4(+) + hydrogen peroxide  (intracellular)
   Genes: RALTA_RS07785
   KEGG R07415

44. R07417, EC 1.2.1.-
   H(+) + H(+) + NADH(2-) + 4-(L-gamma-glutamylamino)butanoate ⇌ gamma-glutamyl-gamma-aminobutyraldehyde + H2O + NAD(+)  (intracellular)
   Genes: RALTA_RS06845
   KEGG R07417

45. 4-aminobutanal:NAD+ 1-oxidoreductase, EC 1.2.1.-, 1.2.1.19, 1.2.1.3
   H2O + 4-ammoniobutanal + NAD(+) ⇌ 2 H(+) + NADH(2-) + 4-aminobutanoate  (intracellular)
   Genes: RALTA_RS03530 or RALTA_RS05895 or amaB or RALTA_RS22055 or RALTA_RS23235 or adh
   KEGG R02549

46. 4-Aminobutyraldehyde:NAD+ oxidoreductase, EC 1.2.1.3
   H2O + 4-ammoniobutanal + NADP(+) ⇌ 2 H(+) + 4-aminobutanoate + NADPH  (intracellular)
   Genes: RALTA_RS03530 or RALTA_RS05895 or amaB or RALTA_RS22055 or RALTA_RS23235 or adh
   KEGG R01986

47. 4-Guanidinobutanoate amidinohydrolase, EC 3.5.3.7
   urea + 4-aminobutanoate ⇌ 4-guanidinobutanoic acid zwitterion + H2O  (intracellular)
   KEGG R01990

48. N4-Acetylaminobutanal:NAD+ oxidoreductase, EC 1.2.1.3
   2 H(+) + NADH(2-) + 4-acetamidobutanoate ⇌ 4-acetamidobutanal + H2O + NAD(+)  (intracellular)
   Genes: RALTA_RS03530 or RALTA_RS05895 or amaB or RALTA_RS22055 or RALTA_RS23235 or adh or MetaCyc_GJNE_4843_MONOMER or MetaCyc_GJNE_1218_MONOMER or MetaCyc_GJNE_1588_MONOMER or MetaCyc_GJNE_4799_MONOMER or MetaCyc_GJNE_4811_MONOMER or MetaCyc_GJNE_4855_MONOMER or MetaCyc_GJNE_718_MONOMER or MetaCyc_GJNE_1410_MONOMER or MetaCyc_GJNE_2797_MONOMER
   KEGG R05050

49. N-succinyl-L-glutamate 5-semialdehyde:NAD+ oxidoreductase, EC 1.2.1.71
   2 H(+) + NADH(2-) + N-(3-carboxylatopropanoyl)-L-glutamate(3-) ⇌ N-succinyl-L-glutamic 5-semialdehyde(2-) + H2O + NAD(+)  (intracellular)
   Genes: MetaCyc_GJNE_4843_MONOMER or MetaCyc_GJNE_1588_MONOMER
   KEGG R05049

50. N2-succinyl-L-ornithine:2-oxoglutarate 5-aminotransferase, EC 2.6.1.81
   N(2)-succinyl-L-ornithinate(1-) + 2-oxoglutarate ⇌ N-succinyl-L-glutamic 5-semialdehyde(2-) + L-glutamate  (intracellular)
   KEGG R04217

51. N-succinyl-L-glutamate amidohydrolase, EC 3.5.1.96
   succinate(2-) + L-glutamate ⇌ N-(3-carboxylatopropanoyl)-L-glutamate(3-) + H2O  (intracellular)
   KEGG R00411

52. Creatinine iminohydrolase, EC 3.5.4.1, 3.5.4.21
   H(+) + creatinine + H2O ⇌ NH4(+) + N-methylhydantoin  (intracellular)
   Genes: RALTA_RS22510
   KEGG R02922

53. N-Methylimidazolidine-2,4-dione amidohydrolase (ATP-hydrolysing), EC 3.5.2.14
   2 H(+) + N-carbamoylsarcosinate + ADP + phosphate ⇌ N-methylhydantoin + 2 H2O + ATP  (intracellular)
   KEGG R03187

54. N-(omega)-Hydroxyarginine,NADPH:oxygen oxidoreductase (nitric-oxide-forming), EC 1.14.13.165, 1.14.13.39
   H(+) + 2 H2O + 2 L-citrulline zwitterion + 2 nitric oxide + NADP(+) ⇌ 2 H(+) + 2 N(omega)-hydroxyarginine + 2 dioxygen + NADPH  (intracellular)
   Genes: MetaCyc_GJNE_5001_MONOMER
   KEGG R00111

55. L-Arginine,NADPH:oxygen oxidoreductase (N-(omega)-hydroxyarginine-forming), EC 1.14.13.165, 1.14.13.39
   H(+) + dioxygen + NADPH + L-argininium(1+) ⇌ H(+) + N(omega)-hydroxyarginine + H2O + NADP(+)  (intracellular)
   Genes: MetaCyc_GJNE_5001_MONOMER
   KEGG R00558

56. L-Arginine,NADPH:oxygen oxidoreductase (nitric-oxide-forming), EC 1.14.13.165, 1.14.13.39
   4 H2O + 2 L-citrulline zwitterion + 2 nitric oxide + 3 NADP(+) ⇌ H(+) + 4 dioxygen + 3 NADPH + 2 L-argininium(1+)  (intracellular)
   Genes: MetaCyc_GJNE_5001_MONOMER
   KEGG R00557

57. 2-(Nomega-L-arginino)succinate arginine-lyase (fumarate-forming), EC 4.3.2.1
   L-argininium(1+) + fumarate(2-) ⇌ (N(omega)-L-arginino)succinate(1-)  (intracellular)
   Genes: argH or argH or MetaCyc_GJNE_5079_MONOMER or MetaCyc_GJNE_2401_MONOMER
   KEGG R01086

58. L-Citrulline:L-aspartate ligase (AMP-forming), EC 6.3.4.5
   H(+) + diphosphate(3-) + AMP + (N(omega)-L-arginino)succinate(1-) ⇌ L-citrulline zwitterion + ATP + L-aspartate(1-)  (intracellular)
   Genes: argG or MetaCyc_GJNE_5437_MONOMER
   KEGG R01954

59. N-acetyl-L-citrulline amidohydrolase, EC 3.5.1.16, 3.5.1.-
   H2O + N-acetyl-L-citrullinate ⇌ L-citrulline zwitterion + acetate  (intracellular)
   Genes: argE or RALTA_RS06785 or MetaCyc_GJNE_1352_MONOMER
   KEGG R09107

60. Carbamoyl-phosphate:L-ornithine carbamoyltransferase, EC 2.1.3.3
   H(+) + L-citrulline zwitterion + phosphate ⇌ L-ornithinium(1+) + carbamoyl phosphate(2-)  (intracellular)
   Genes: MetaCyc_GJNE_2532_MONOMER
   KEGG R01398

61. L-arginine:pyruvate aminotransferase, EC 2.6.1.84
   pyruvate + L-argininium(1+) ⇌ 5-guanidino-2-oxopentanoate + L-alanine zwitterion  (intracellular)
   Genes: MetaCyc_GJNE_723_MONOMER
   KEGG R08197

62. spermidine:(acceptor) oxidoreductase, EC 1.5.3.14, 1.5.99.6
   hydrogen peroxide + propane-1,3-diamine + 4-ammoniobutanal ⇌ spermidine(3+) + H2O + dioxygen  (intracellular)
   Genes: RALTA_RS07280
   KEGG R01914

63. R00135, EC 3.4.11.5
   H2O + a peptide ⇌ L-proline + a peptide  (intracellular)
   Genes: RALTA_RS19005 or pip
   KEGG R00135

64. proline racemase, EC 5.1.1.4
   D-proline zwitterion ⇌ L-proline  (intracellular)
   KEGG R01255

65. ATP:N-acetyl-L-glutamate 5-phosphotransferase, EC 2.7.2.8
   ATP + N-acetyl-L-glutamate(2-) ⇌ N-acetyl-L-gamma-glutamyl phosphate(3-) + ADP  (intracellular)
   Genes: argB or MetaCyc_GJNE_151_MONOMER
   KEGG R02649

Genes: RALTA_RS05075, RALTA_RS05085, ureC, MetaCyc_GJNE_1053_MONOMER, MetaCyc_GJNE_1055_MONOMER, MetaCyc_GJNE_1056_MONOMER, argG, MetaCyc_GJNE_5437_MONOMER, argH, MetaCyc_GJNE_5079_MONOMER, MetaCyc_GJNE_2401_MONOMER, RALTA_RS06105, RALTA_RS02085, gdhA, RALTA_RS14080, RALTA_RS14085, MetaCyc_GJNE_1261_MONOMER, MetaCyc_GJNE_425_MONOMER, MetaCyc_GJNE_4835_MONOMER, MetaCyc_GJNE_2884_MONOMER, MetaCyc_GJNE_2885_MONOMER, RALTA_RS09060, RALTA_RS07695, MetaCyc_GJNE_1861_MONOMER, MetaCyc_GJNE_1974_MONOMER, MetaCyc_GJNE_1976_MONOMER, putA, MetaCyc_GJNE_3089_MONOMER, RALTA_RS07320, MetaCyc_GJNE_701_MONOMER, MetaCyc_GJNE_1506_MONOMER, MetaCyc_GJNE_1515_MONOMER, MetaCyc_GJNE_2135_MONOMER, RALTA_RS01040, argA, argJ, MetaCyc_GJNE_1869_MONOMER, argB, MetaCyc_GJNE_151_MONOMER, argC, MetaCyc_GJNE_3642_MONOMER, MetaCyc_GJNE_164_MONOMER, RALTA_RS12150, MetaCyc_GJNE_2494_MONOMER, argE, RALTA_RS06785, MetaCyc_GJNE_1352_MONOMER, MetaCyc_GJNE_2713_MONOMER, proC, MetaCyc_GJNE_2575_MONOMER, RALTA_RS19005, pip, RALTA_RS13120, RALTA_RS09820, RALTA_RS21040, RALTA_RS23210, RALTA_RS25575, MetaCyc_GJNE_1427_MONOMER, MetaCyc_GJNE_4278_MONOMER, MetaCyc_GJNE_4768_MONOMER, MetaCyc_GJNE_5009_MONOMER, MetaCyc_GJNE_5256_MONOMER, MetaCyc_GJNE_2543_MONOMER, RALTA_RS11725, MetaCyc_GJNE_2406_MONOMER, proB, MetaCyc_GJNE_2696_MONOMER, RALTA_RS12705, MetaCyc_GJNE_2606_MONOMER, RALTA_RS07785, RALTA_RS06845, RALTA_RS03530, RALTA_RS05895, amaB, RALTA_RS22055, RALTA_RS23235, adh, MetaCyc_GJNE_4843_MONOMER, MetaCyc_GJNE_1218_MONOMER, MetaCyc_GJNE_1588_MONOMER, MetaCyc_GJNE_4799_MONOMER, MetaCyc_GJNE_4811_MONOMER, MetaCyc_GJNE_4855_MONOMER, MetaCyc_GJNE_718_MONOMER, MetaCyc_GJNE_1410_MONOMER, MetaCyc_GJNE_2797_MONOMER, RALTA_RS03145, RALTA_RS15300, RALTA_RS23245, MetaCyc_GJNE_4775_MONOMER, MetaCyc_GJNE_641_MONOMER, MetaCyc_GJNE_3131_MONOMER, RALTA_RS07280, RALTA_RS22510, MetaCyc_GJNE_66_MONOMER, MetaCyc_GJNE_67_MONOMER, MetaCyc_GJNE_723_MONOMER, MetaCyc_GJNE_853_MONOMER, MetaCyc_GJNE_5001_MONOMER, MetaCyc_GJNE_2532_MONOMER

Subsystem: Arginine and proline metabolism